Fructose and mannose metabolism - Georhizobium profundi
KEGG pathway abaw00051
Organism: Georhizobium profundi (Prokaryotes > Bacteria > Alphaproteobacteria > Georhizobium)
Projected from a reference pathway through KEGG orthologs, so not all of it need apply to this organism.
Class: Metabolism > Carbohydrate metabolism

[GDP-Man biosynthesis, Fru-6P => GDP-Man (module M01000, complete in this genome)]
(1) D-Fructose 6-phosphate <=> D-Mannose 6-phosphate. Reaction R00772. No gene is listed for this step.
(2) D-Mannose 6-phosphate <=> D-Mannose 1-phosphate (R01818, EC 5.4.2.8). Catalysed by phosphomannomutase: D5400_06295.
(3) D-Mannose 1-phosphate => GDP-mannose. GTP + D-Mannose 1-phosphate <=> Diphosphate + GDP-mannose (R00885, EC 2.7.7.13). Catalysed by mannose-1-phosphate guanylyltransferase: D5400_06300.

[Further reactions]
- D-Fructose => D-Fructose 6-phosphate. ATP + D-Fructose <=> ADP + D-Fructose 6-phosphate (R00760, EC 2.7.1.4). Catalysed by fructokinase: D5400_00520, D5400_05205.
- D-Fructose 1,6-bisphosphate => D-Fructose 6-phosphate. D-Fructose 1,6-bisphosphate + H2O <=> D-Fructose 6-phosphate + Orthophosphate (R00762, EC 3.1.3.11). Catalysed by fructose-1,6-bisphosphatase I: D5400_14765.
- D-Fructose 1,6-bisphosphate <=> D-Glyceraldehyde 3-phosphate. D-Fructose 1,6-bisphosphate <=> Glycerone phosphate + D-Glyceraldehyde 3-phosphate (R01068, EC 4.1.2.13). Catalysed by fructose-bisphosphate aldolase, class I: D5400_19395.
- D-Glyceraldehyde 3-phosphate <=> Glycerone phosphate (R01015, EC 5.3.1.1). Catalysed by triosephosphate isomerase (TIM): D5400_13475.
- D-Fructose 1-phosphate <=> Glycerone phosphate + D-Glyceraldehyde (R02568, EC 4.1.2.13). Catalysed by fructose-bisphosphate aldolase, class I: D5400_19395.
- D-Mannose => D-Mannose 6-phosphate. Protein N(pi)-phospho-L-histidine + D-Mannose <=> Protein histidine + D-Mannose 6-phosphate (R02630, EC 2.7.1.191). Catalysed by mannose PTS system EIIA component: D5400_02470.
- 2-(alpha-D-Mannosyl)-3-phosphoglycerate => 2-O-(alpha-D-Mannosyl)-D-glycerate. 2-(alpha-D-Mannosyl)-3-phosphoglycerate + H2O <=> 2-O-(alpha-D-Mannosyl)-D-glycerate + Orthophosphate (R05790, EC 3.1.3.70). Catalysed by mannosyl-3-phosphoglycerate phosphatase: D5400_06365.
- 2-Dehydro-3-deoxy-L-rhamnonate => 2,4-Diketo-3-deoxy-L-fuconate. 2-Dehydro-3-deoxy-L-rhamnonate + NAD+ <=> 2,4-Diketo-3-deoxy-L-fuconate + NADH + H+ (R11339, EC 1.1.1.401). Catalysed by 2-dehydro-3-deoxy-L-rhamnonate dehydrogenase (NAD+): D5400_03555.
- D-Sorbitol <=> D-Fructose. D-Sorbitol + NAD+ <=> D-Fructose + NADH + H+ (R00875, EC 1.1.1.-). Catalysed by galactitol 2-dehydrogenase / sorbitol dehydrogenase: D5400_04290.
- alpha-D-Glucose <=> D-Fructose (R00878, EC 5.3.1.5). Catalysed by xylose isomerase: xylA (D5400_19960).
- D-Allose 6-phosphate <=> D-Allulose 6-phosphate (R09030, EC 5.3.1.6). Catalysed by ribose 5-phosphate isomerase B: rpiB (D5400_18420).
- alpha-L-Fucopyranose <=> beta-L-Fucopyranose (R10764, EC 5.1.3.29). Catalysed by L-fucose mutarotase: D5400_08185.
- Mannitol <=> D-Fructose. Mannitol + NAD+ <=> D-Fructose + NADH + H+ (R00868, EC 1.1.1.67). Catalysed by mannitol 2-dehydrogenase: D5400_04285.
- D-Mannitol 1-phosphate <=> Mannitol. D-Mannitol 1-phosphate + H2O <=> Mannitol + Orthophosphate (R02167, EC 3.1.3.22). Catalysed by mannitol-1-/sugar-/sorbitol-6-phosphatase: D5400_16365.

[Modules complete in this genome]
- GDP-Man biosynthesis, Fru-6P => GDP-Man (M01000)
